Polyamine metabolism > putrescine biosynthesis > plastidial/nuclear pathway > arginine decarboxylase
Miscanthus sinensis, MapMan bin assignment (PLAZA 5.0)

Identifier: 8.1.1.1
Parent bin: Polyamine metabolism > putrescine biosynthesis > plastidial/nuclear pathway

Genes assigned to this bin (1):
- Misin18G016500
